Pyridoxal 5'-phosphate salvage in Pectobacterium fontis

Class: Cofactor metabolism. Proteins placed by automatic annotation (unreviewed entries).

Sub-pathway: pyridoxal 5'-phosphate from pyridoxal
Step 1 of 1: pyridoxal kinase (EC 2.7.1.35). Genes: pdxY (OI69_14090, A0A7V8IH83)
  pyridoxal + ATP = pyridoxal 5'-phosphate + ADP + H(+) [RHEA:10224]

Sub-pathway: pyridoxal 5'-phosphate from pyridoxine 5'-phosphate
Step 1 of 1: pyridoxal 5'-phosphate synthase (EC 1.4.3.5). Genes: pdxH (OI69_14100, A0A7V8IHE4)
  pyridoxine 5'-phosphate + O2 = pyridoxal 5'-phosphate + H2O2 [RHEA:15149]
  pyridoxamine 5'-phosphate + O2 + H2O = pyridoxal 5'-phosphate + H2O2 + NH4(+) [RHEA:15817]
